One subsystem of EMBL GEMs Amycolatopsis marina CGMCC 4 3568, a genome-scale metabolic model of Amycolatopsis marina CGMCC 4 3568: 50 reactions and 28 genes.
The model file names no subsystems; reactions are grouped by the subsystem or pathway that their identifiers have in BiGG, VMH, KEGG or MetaCyc, so a group may be only a fragment of its pathway.

1. Acyl-CoA dehydrogenase (butanoyl-CoA), EC 1.3.99.3
   Butanoyl-CoA + Flavin adenine dinucleotide oxidized <-> Crotonoyl-CoA + Flavin adenine dinucleotide reduced  (cytosol)
   Genes: WP_091668517.1 or WP_091671859.1 or WP_091673671.1 or WP_091674202.1 or WP_091674528.1 or WP_091674832.1 or WP_091675205.1

2. 3-hydroxyacyl-CoA dehydratase (3-hydroxybutanoyl-CoA), EC 4.2.1.55
   (S)-3-Hydroxybutanoyl-CoA <-> Crotonoyl-CoA + H2O  (cytosol)
   Genes: WP_091672363.1 or WP_091672727.1 or WP_091672880.1 or WP_091673072.1 or WP_091674812.1 or WP_091674903.1 or WP_091677287.1

3. Acyl-CoA dehydrogenase (hexanoyl-CoA), EC 1.3.99.3
   Flavin adenine dinucleotide oxidized + Hexanoyl-CoA (n-C6:0CoA) <-> Flavin adenine dinucleotide reduced + Trans-Hex-2-enoyl-CoA  (cytosol)
   Genes: WP_091668517.1 or WP_091671859.1 or WP_091673671.1 or WP_091674202.1 or WP_091674528.1 or WP_091674832.1 or WP_091675205.1

4. 3-hydroxyacyl-CoA dehydratase (3-hydroxyhexanoyl-CoA), EC 4.2.1.74
   (S)-3-Hydroxyhexanoyl-CoA <-> H2O + Trans-Hex-2-enoyl-CoA  (cytosol)
   Genes: WP_091672363.1 or WP_091672727.1 or WP_091672880.1 or WP_091673072.1 or WP_091674812.1 or WP_091674903.1 or WP_091674916.1

5. Acyl-CoA dehydrogenase (octanoyl-CoA), EC 1.3.99.3
   Flavin adenine dinucleotide oxidized + Octanoyl-CoA (n-C8:0CoA) <-> Flavin adenine dinucleotide reduced + Trans-Oct-2-enoyl-CoA  (cytosol)
   Genes: WP_091668517.1 or WP_091671859.1 or WP_091673671.1 or WP_091674202.1 or WP_091674528.1 or WP_091674832.1 or WP_091675205.1

6. 3-hydroxyacyl-CoA dehydratase (3-hydroxyoctanoyl-CoA), EC 4.2.1.74
   (S)-3-Hydroxyoctanoyl-CoA <-> H2O + Trans-Oct-2-enoyl-CoA  (cytosol)
   Genes: WP_091672363.1 or WP_091672727.1 or WP_091672880.1 or WP_091673072.1 or WP_091674812.1 or WP_091674903.1 or WP_091674916.1

7. Acyl-CoA dehydrogenase (dodecanoyl-CoA), EC 1.3.99.3
   Dodecanoyl-CoA (n-C12:0CoA) + Flavin adenine dinucleotide oxidized -> Trans-Dodec-2-enoyl-CoA + Flavin adenine dinucleotide reduced  (cytosol)
   Genes: WP_091668517.1 or WP_091671859.1 or WP_091673671.1 or WP_091674202.1 or WP_091674528.1 or WP_091674832.1 or WP_091675205.1

8. 3-hydroxyacyl-CoA dehydratase (3-hydroxydodecanoyl-CoA), EC 4.2.1.74
   (S)-3-Hydroxydodecanoyl-CoA <-> Trans-Dodec-2-enoyl-CoA + H2O  (cytosol)
   Genes: WP_091672363.1 or WP_091672727.1 or WP_091672880.1 or WP_091673072.1 or WP_091674812.1 or WP_091674903.1

9. Acyl-CoA dehydrogenase (tetradecanoyl-CoA), EC 1.3.99.3
   Flavin adenine dinucleotide oxidized + Tetradecanoyl-CoA (n-C14:0CoA) <-> Flavin adenine dinucleotide reduced + Trans-Tetradec-2-enoyl-CoA  (cytosol)
   Genes: WP_091668517.1 or WP_091671859.1 or WP_091673671.1 or WP_091674202.1 or WP_091674528.1 or WP_091674832.1 or WP_091675205.1

10. 3-cis-2-trans-enoyl-CoA isomerase, EC 5.3.3.8
   Tetradecenoyl-CoA (n-C14:1CoA) <-> Trans-Tetradec-2-enoyl-CoA  (cytosol)
   Genes: WP_091672363.1 or WP_091672727.1 or WP_091672880.1 or WP_091673072.1 or WP_091674812.1

11. 3-hydroxyacyl-CoA dehydratase (3-hydroxytetradecanoyl-CoA), EC 4.2.1.74
   (S)-3-Hydroxytetradecanoyl-CoA <-> H2O + Trans-Tetradec-2-enoyl-CoA  (cytosol)
   Genes: WP_091672363.1 or WP_091672727.1 or WP_091672880.1 or WP_091673072.1 or WP_091674812.1 or WP_091674903.1 or WP_091674916.1

12. Acyl-CoA dehydrogenase (octadecanoyl-CoA)
   Flavin adenine dinucleotide oxidized + Stearoyl-CoA (n-C18:0CoA) <-> Flavin adenine dinucleotide reduced + Trans-Octadec-2-enoyl-CoA  (cytosol)
   Genes: WP_091668517.1 or WP_091671859.1 or WP_091673671.1 or WP_091674202.1 or WP_091674528.1 or WP_091674832.1 or WP_091675205.1

13. 3-cis-2-trans-enoyl-CoA isomerase, EC 5.3.3.8
   Octadecenoyl-CoA (n-C18:1CoA) <-> Trans-Octadec-2-enoyl-CoA  (cytosol)
   Genes: WP_091672363.1 or WP_091672727.1 or WP_091672880.1 or WP_091673072.1 or WP_091674812.1

14. 3-hydroxyacyl-CoA dehydratase (3-hydroxyoctadecanoyl-CoA), EC 4.2.1.134
   (S)-3-Hydroxyoctadecanoyl-CoA <-> H2O + Trans-Octadec-2-enoyl-CoA  (cytosol)
   Genes: WP_091672363.1 or WP_091672727.1 or WP_091672880.1 or WP_091673072.1 or WP_091674812.1 or WP_091674903.1

15. 3-cis-2-trans-enoyl-CoA isomerase, EC 5.3.3.8
   Hexadecenoyl-CoA (n-C16:1CoA) <-> Trans-Hexadec-2-enoyl-CoA  (cytosol)
   Genes: WP_091672363.1 or WP_091672727.1 or WP_091672880.1 or WP_091673072.1 or WP_091674812.1

16. Acyl-CoA dehydrogenase (hexadecanoyl-CoA), EC 1.3.99.3
   Flavin adenine dinucleotide oxidized + Palmitoyl-CoA (n-C16:0CoA) <-> Flavin adenine dinucleotide reduced + Trans-Hexadec-2-enoyl-CoA  (cytosol)
   Genes: WP_091668517.1 or WP_091671859.1 or WP_091673671.1 or WP_091674202.1 or WP_091674528.1 or WP_091674832.1 or WP_091675205.1

17. 3-hydroxyacyl-CoA dehydratase (3-hydroxyhexadecanoyl-CoA), EC 4.2.1.74
   (S)-3-Hydroxyhexadecanoyl-CoA <-> H2O + Trans-Hexadec-2-enoyl-CoA  (cytosol)
   Genes: WP_091672363.1 or WP_091672727.1 or WP_091672880.1 or WP_091673072.1 or WP_091674812.1 or WP_091674903.1 or WP_091674916.1

18. Acetyl-CoA C-acetyltransferase, EC 2.3.1.9
   2 Acetyl-CoA <-> Acetoacetyl-CoA + Coenzyme A  (cytosol)
   Genes: WP_091668645.1 or WP_091670154.1 or WP_091672345.1 or WP_091672633.1 or WP_091674739.1 or WP_091674800.1 or WP_091679598.1

19. 3-hydroxyacyl-CoA dehydrogenase (acetoacetyl-CoA), EC 1.1.1.35
   Acetoacetyl-CoA + H+ + Nicotinamide adenine dinucleotide - reduced <-> (S)-3-Hydroxybutanoyl-CoA + Nicotinamide adenine dinucleotide  (cytosol)
   Genes: WP_091674903.1 or WP_091676719.1

20. 3-hydroxyacyl-CoA dehydrogenase (acetoacetyl-CoA), EC 1.1.1.35
   (S)-3-Hydroxybutanoyl-CoA + Nicotinamide adenine dinucleotide -> Acetoacetyl-CoA + H+ + Nicotinamide adenine dinucleotide - reduced  (cytosol)
   Genes: WP_091669139.1 or WP_091674903.1

21. 3-ketoacyl-CoA thiolase, EC 2.3.1.9
   Acetoacetyl-CoA + Coenzyme A -> 2 Acetyl-CoA  (cytosol)
   Genes: WP_091668645.1 or WP_091674739.1 or WP_091679598.1

22. Acetyl-CoA C-acyltransferase (butanoyl-CoA) (r), EC 2.3.1.9
   Acetyl-CoA + Butanoyl-CoA <-> 3-Oxohexanoyl-CoA + Coenzyme A  (cytosol)
   Genes: WP_091668645.1 or WP_091674739.1 or WP_091674800.1 or WP_091679598.1

23. 3-hydroxyacyl-CoA dehydrogenase (3-oxohexanoyl-CoA), EC 1.1.1.35
   3-Oxohexanoyl-CoA + H+ + Nicotinamide adenine dinucleotide - reduced <-> (S)-3-Hydroxyhexanoyl-CoA + Nicotinamide adenine dinucleotide  (cytosol)
   Genes: WP_091674903.1 or WP_091676719.1

24. 3-hydroxyacyl-CoA dehydrogenase (3-oxohexanoyl-CoA), EC 1.1.1.35
   (S)-3-Hydroxyhexanoyl-CoA + Nicotinamide adenine dinucleotide -> 3-Oxohexanoyl-CoA + H+ + Nicotinamide adenine dinucleotide - reduced  (cytosol)
   Genes: WP_091669139.1 or WP_091674903.1

25. Acetyl-CoA C-acyltransferase (hexanoyl-CoA) (r), EC 2.3.1.9
   Acetyl-CoA + Hexanoyl-CoA (n-C6:0CoA) <-> 3-Oxooctanoyl-CoA + Coenzyme A  (cytosol)
   Genes: WP_091668645.1 or WP_091674739.1 or WP_091674800.1 or WP_091679598.1

26. 3-hydroxyacyl-CoA dehydrogenase (3-oxooctanoyl-CoA), EC 1.1.1.35
   3-Oxooctanoyl-CoA + H+ + Nicotinamide adenine dinucleotide - reduced <-> (S)-3-Hydroxyoctanoyl-CoA + Nicotinamide adenine dinucleotide  (cytosol)
   Genes: WP_091674903.1 or WP_091676719.1

27. 3-hydroxyacyl-CoA dehydrogenase (3-oxooctanoyl-CoA), EC 1.1.1.35
   (S)-3-Hydroxyoctanoyl-CoA + Nicotinamide adenine dinucleotide -> 3-Oxooctanoyl-CoA + H+ + Nicotinamide adenine dinucleotide - reduced  (cytosol)
   Genes: WP_091669139.1 or WP_091674903.1

28. Acetyl-CoA C-acyltransferase (octanoyl-CoA) (r), EC 2.3.1.9
   Acetyl-CoA + Octanoyl-CoA (n-C8:0CoA) <-> 3-Oxodecanoyl-CoA + Coenzyme A  (cytosol)
   Genes: WP_091668645.1 or WP_091674739.1 or WP_091674800.1 or WP_091679598.1

29. 3-hydroxyacyl-CoA dehydrogenase (3-oxodecanoyl-CoA), EC 1.1.1.35
   3-Oxodecanoyl-CoA + H+ + Nicotinamide adenine dinucleotide - reduced <-> (S)-3-Hydroxydecanoyl-CoA + Nicotinamide adenine dinucleotide  (cytosol)
   Genes: WP_091674903.1 or WP_091676719.1

30. 3-hydroxyacyl-CoA dehydratase (3-hydroxydecanoyl-CoA), EC 4.2.1.74
   (S)-3-Hydroxydecanoyl-CoA <-> Trans-Dec-2-enoyl-CoA + H2O  (cytosol)
   Genes: WP_091672363.1 or WP_091672727.1 or WP_091672880.1 or WP_091673072.1 or WP_091674812.1 or WP_091674903.1 or WP_091674916.1

31. Acyl-CoA dehydrogenase (decanoyl-CoA), EC 1.3.99.3
   Decanoyl-CoA (n-C10:0CoA) + Flavin adenine dinucleotide oxidized <-> Trans-Dec-2-enoyl-CoA + Flavin adenine dinucleotide reduced  (cytosol)
   Genes: WP_091668517.1 or WP_091671859.1 or WP_091673671.1 or WP_091674202.1 or WP_091674528.1 or WP_091674832.1 or WP_091675205.1

32. 3-hydroxyacyl-CoA dehydrogenase (3-oxodecanoyl-CoA), EC 1.1.1.35
   (S)-3-Hydroxydecanoyl-CoA + Nicotinamide adenine dinucleotide -> 3-Oxodecanoyl-CoA + H+ + Nicotinamide adenine dinucleotide - reduced  (cytosol)
   Genes: WP_091669139.1 or WP_091674903.1

33. Acetyl-CoA C-acyltransferase (dodecanoyl-CoA) (r), EC 2.3.1.9
   Acetyl-CoA + Dodecanoyl-CoA (n-C12:0CoA) <-> 3-Oxotetradecanoyl-CoA + Coenzyme A  (cytosol)
   Genes: WP_091668645.1 or WP_091674739.1 or WP_091674800.1 or WP_091679598.1

34. 3-hydroxyacyl-CoA dehydrogenase (3-oxotetradecanoyl-CoA), EC 1.1.1.35
   3-Oxotetradecanoyl-CoA + H+ + Nicotinamide adenine dinucleotide - reduced <-> (S)-3-Hydroxytetradecanoyl-CoA + Nicotinamide adenine dinucleotide  (cytosol)
   Genes: WP_091674903.1 or WP_091676719.1

35. 3-hydroxyacyl-CoA dehydrogenase (3-oxotetradecanoyl-CoA), EC 1.1.1.35
   (S)-3-Hydroxytetradecanoyl-CoA + Nicotinamide adenine dinucleotide -> 3-Oxotetradecanoyl-CoA + H+ + Nicotinamide adenine dinucleotide - reduced  (cytosol)
   Genes: WP_091669139.1 or WP_091674903.1

36. Acetyl-CoA C-acyltransferase (tetradecanoyl-CoA) (r), EC 2.3.1.9
   Acetyl-CoA + Tetradecanoyl-CoA (n-C14:0CoA) <-> 3-Oxohexadecanoyl-CoA + Coenzyme A  (cytosol)
   Genes: WP_091668645.1 or WP_091674739.1 or WP_091674800.1 or WP_091679598.1

37. 3-hydroxyacyl-CoA dehydrogenase (3-oxohexadecanoyl-CoA), EC 1.1.1.35
   3-Oxohexadecanoyl-CoA + H+ + Nicotinamide adenine dinucleotide - reduced <-> (S)-3-Hydroxyhexadecanoyl-CoA + Nicotinamide adenine dinucleotide  (cytosol)
   Genes: WP_091674903.1 or WP_091676719.1

38. 3-hydroxyacyl-CoA dehydrogenase (3-oxohexadecanoyl-CoA), EC 1.1.1.35
   (S)-3-Hydroxyhexadecanoyl-CoA + Nicotinamide adenine dinucleotide -> 3-Oxohexadecanoyl-CoA + H+ + Nicotinamide adenine dinucleotide - reduced  (cytosol)
   Genes: WP_091669139.1 or WP_091674903.1

39. Acetyl-CoA acyltransferase (hexadecanoyl-CoA), (r)
   3-Oxooctadecanoyl-CoA + Coenzyme A <-> Acetyl-CoA + Palmitoyl-CoA (n-C16:0CoA)  (cytosol)
   Genes: WP_091668645.1 or WP_091674739.1 or WP_091674800.1 or WP_091679598.1

40. Acetyl-CoA carboxylase, EC 6.4.1.2
   Acetyl-CoA + ATP + Bicarbonate -> ADP + H+ + Malonyl-CoA + Phosphate  (cytosol)
   Genes: WP_091673826.1 and WP_091673971.1

41. Malonyl-CoA-ACP transacylase, EC 2.3.1.86
   Acyl carrier protein + Malonyl-CoA <-> Coenzyme A + Malonyl-[acyl-carrier protein]  (cytosol)
   Genes: WP_091677709.1

42. Beta-ketoacyl-ACP synthase, EC 2.3.1.86
   Acetyl-ACP + H+ + Malonyl-[acyl-carrier protein] -> Acyl carrier protein + Acetoacetyl-ACP + CO2  (cytosol)
   Genes: WP_091671639.1

43. Acetyl-CoA ACP transacylase, EC 2.3.1.86
   Acyl carrier protein + Acetyl-CoA <-> Acetyl-ACP + Coenzyme A  (cytosol)
   Genes: WP_091671639.1

44. Beta-ketoacyl-ACP synthase (2), EC 2.3.1.180
   Acetyl-CoA + H+ + Malonyl-[acyl-carrier protein] -> Acetoacetyl-ACP + CO2 + Coenzyme A  (cytosol)
   Genes: WP_091671639.1

45. Malonyl-ACP decarboxylase, EC 4.1.1.87
   H+ + Malonyl-[acyl-carrier protein] -> Acetyl-ACP + CO2  (cytosol)
   Genes: WP_091671639.1

46. Acetyl-CoA C-acyltransferase (decanoyl-CoA) (r), EC 2.3.1.9
   3-Oxododecanoyl-CoA + Coenzyme A -> Acetyl-CoA + Decanoyl-CoA (n-C10:0CoA)  (cytosol)
   Genes: WP_091668645.1 or WP_091674739.1 or WP_091674800.1 or WP_091679598.1

47. 3-hydroxyacyl-CoA dehydrogenase (3-oxododecanoyl-CoA), EC 1.1.1.35
   3-Oxododecanoyl-CoA + H+ + Nicotinamide adenine dinucleotide - reduced <-> (S)-3-Hydroxydodecanoyl-CoA + Nicotinamide adenine dinucleotide  (cytosol)
   Genes: WP_091674903.1 or WP_091676719.1

48. 3-hydroxyacyl-CoA dehydrogenase (3-oxododecanoyl-CoA), EC 1.1.1.35
   (S)-3-Hydroxydodecanoyl-CoA + Nicotinamide adenine dinucleotide -> 3-Oxododecanoyl-CoA + H+ + Nicotinamide adenine dinucleotide - reduced  (cytosol)
   Genes: WP_091669139.1 or WP_091674903.1

49. 3-hydroxyacyl-CoA dehydrogenase (3-oxooctadecanoyl-CoA), peroxisomal, EC 1.1.1.35
   3-Oxooctadecanoyl-CoA + H+ + Nicotinamide adenine dinucleotide - reduced <-> (S)-3-Hydroxyoctadecanoyl-CoA + Nicotinamide adenine dinucleotide  (cytosol)
   Genes: WP_091674903.1 or WP_091676719.1

50. 3-hydroxyacyl-CoA dehydrogenase (3-oxooctadecanoyl-CoA), EC 1.1.1.35
   (S)-3-Hydroxyoctadecanoyl-CoA + Nicotinamide adenine dinucleotide -> 3-Oxooctadecanoyl-CoA + H+ + Nicotinamide adenine dinucleotide - reduced  (cytosol)
   Genes: WP_091674903.1

Genes: WP_091668645.1, WP_091670154.1, WP_091672345.1, WP_091672633.1, WP_091674739.1, WP_091674800.1, WP_091679598.1, WP_091673826.1, WP_091673971.1, WP_091668517.1, WP_091671859.1, WP_091673671.1, WP_091674202.1, WP_091674528.1, WP_091674832.1, WP_091675205.1, WP_091671639.1, WP_091672363.1, WP_091672727.1, WP_091672880.1, WP_091673072.1, WP_091674812.1, WP_091674903.1, WP_091677287.1, WP_091674916.1, WP_091676719.1, WP_091669139.1, WP_091677709.1

Subsystem: Membrane Lipid Metabolism